Protein biosynthesis > aminoacyl-tRNA synthetase activities > aspartate-tRNA ligase
Quercus lobata, MapMan bin assignment (PLAZA 5.0)

Identifier: 17.2.4
Parent bin: Protein biosynthesis > aminoacyl-tRNA synthetase activities

Genes assigned to this bin (5):
LOC115969626, QL11p028781, QL12p029110, QL12p029213, QL12p029302
